Organism: Prasinoderma coloniale
Source: MapMan bin assignment (PLAZA 5.0)

Genes assigned to this bin (1):
- PRCOL_00003018

MapMan bin: Protein translocation > peroxisome > importomer translocation system > receptor monoubiquitination system > ubiquitin conjugating component Pex4
Identifier: 23.4.1.3.1
Parent bin: Protein translocation > peroxisome > importomer translocation system > receptor monoubiquitination system
